Protoheme biosynthesis in Salmonella enterica subsp. enterica serovar Typhimurium str. 14028S

Class: Porphyrin-containing compound metabolism. Proteins placed by automatic annotation (unreviewed entries).

Sub-pathway: protoheme from protoporphyrin-IX
Step 1 of 1: protoporphyrin ferrochelatase (EC 4.98.1.1); coproporphyrin ferrochelatase (EC 4.99.1.9). Genes: hemH (STM14_0576, A0A0F6AXX1)
  heme b + 2 H(+) = protoporphyrin IX + Fe(2+) [RHEA:22584]
  Fe-coproporphyrin III + 2 H(+) = coproporphyrin III + Fe(2+) [RHEA:49572]

Not placed at a step:
Other members. Genes: hemY (STM14_4734, A0A0F6B996)
